Organism: Couchioplanes caeruleus TL65, genome GCF_023499255.1 (Actinomycetota); 10 of 11 orthologous groups of one pathway present.

- Gdh, Glucose 1-dehydrogenase (COG1063; EC 1.1.1.47): COUCH_RS09545 (WP_249611698.1, 343 aa), COUCH_RS16675 (WP_249613000.1, 353 aa), COUCH_RS17080 (WP_249613077.1, 380 aa), COUCH_RS20855 (WP_249613769.1, 345 aa), COUCH_RS22230 (WP_249607105.1, 340 aa), COUCH_RS23900 (WP_249607426.1, 327 aa), COUCH_RS26115 (WP_249607848.1, 358 aa), COUCH_RS28010 (WP_249608209.1, 415 aa), COUCH_RS28660 (WP_249608330.1, 382 aa), COUCH_RS36580 (WP_249609700.1, 394 aa), COUCH_RS36800 (WP_249609743.1, 329 aa)
  (1) D-glucose + NADP(+) = D-glucono-1,5-lactone + NADPH + H(+). (2) D-glucose + NAD(+) = D-glucono-1,5-lactone + NADH + H(+)
- Gld, Glucose 1-dehydrogenase (COG2303; EC 1.1.5.9): COUCH_RS09490 (WP_275980085.1, 615 aa)
  a quinone + D-glucose = D-glucono-1,5-lactone + a quinol
- Gnl, Gluconolactonase (COG3386; EC 3.1.1.17): COUCH_RS02905 (WP_249610557.1, 255 aa), COUCH_RS11665 (WP_249612092.1, 346 aa), COUCH_RS15560 (WP_249612790.1, 297 aa), COUCH_RS17135 (WP_249613088.1, 307 aa), COUCH_RS25270 (WP_249607689.1, 296 aa), COUCH_RS27180 (WP_249608050.1, 281 aa), COUCH_RS27550 (WP_249608122.1, 331 aa), COUCH_RS30965 (WP_249608733.1, 308 aa), COUCH_RS36510 (WP_249609686.1, 364 aa)
  D-glucono-1,5-lactone + H2O = D-gluconate + H(+)
- GntK, Gluconate kinase (COG3265; EC 2.7.1.12): COUCH_RS09870 (WP_249611760.1, 208 aa)
  D-gluconate + ATP = 6-phospho-D-gluconate + ADP + H(+)
- GntF, Gluconate kinase (COG1070; EC 2.7.1.12): COUCH_RS15830 (WP_249612843.1, 517 aa), COUCH_RS17990 (WP_249613249.1, 532 aa), COUCH_RS27355 (WP_249608085.1, 531 aa), COUCH_RS32620 (WP_249609019.1, 471 aa), COUCH_RS36435 (WP_249609671.1, 468 aa)
  D-gluconate + ATP = 6-phospho-D-gluconate + ADP + H(+)
- Gad, Gluconate dehydratase (COG4948; EC 4.2.1.39): COUCH_RS16925 (WP_249613049.1, 368 aa), COUCH_RS22590 (WP_249607177.1, 428 aa), COUCH_RS24550 (WP_249607554.1, 402 aa), COUCH_RS24900 (WP_249607618.1, 368 aa), COUCH_RS26865 (WP_249607988.1, 359 aa), COUCH_RS38600 (WP_249610049.1, 350 aa)
  D-gluconate = 2-dehydro-3-deoxy-D-gluconate + H2O
- CutA, Glyceraldehyde dehydrogenase large chain (COG1529; EC 1.2.99.8): COUCH_RS21800 (WP_249607028.1, 922 aa)
  D-glyceraldehyde + A + H2O = (R)-glycerate + AH2 + H(+)
- CutB, Glyceraldehyde dehydrogenase medium chain (COG1319; EC 1.2.99.8): COUCH_RS21795 (WP_249607027.1, 267 aa)
  D-glyceraldehyde + A + H2O = (R)-glycerate + AH2 + H(+)
- CutC, Glyceraldehyde dehydrogenase small chain (COG2080; EC 1.2.99.8): COUCH_RS21800 (WP_249607028.1, 922 aa)
  D-glyceraldehyde + A + H2O = (R)-glycerate + AH2 + H(+)
- GarK, Glycerate 2-kinase (COG1929; EC 2.7.1.165): COUCH_RS30295 (WP_249608613.1, 387 aa)
  (R)-glycerate + ATP = (2R)-2-phosphoglycerate + ADP + H(+)
Not found in this genome: GckA (COG2379)

Pathway or system: Non-phosphorylated Entner-Doudoroff pathway.
